Urate degradation in Meridianimarinicoccus roseus

Class: Purine metabolism. Proteins placed by automatic annotation (unreviewed entries).

Other members. Genes: DKT77_02245 (A0A2V2LCU5)
